Dafachronic acid biosynthesis in Symbiodinium microadriaticum

Class: Steroid hormone biosynthesis. Proteins placed by automatic annotation (unreviewed entries).

Other members. Genes: daf-36 (AK812_SmicGene8958, A0A1Q9EJK3)
